A KEGG organism pathway
Organism: Poecilia reticulata (guppy) (Eukaryotes > Animals > Fishes > other Teleostei)
The steps and any description are KEGG's general ones. This genome's genes are matched to them by orthology.

Reaction sequence 1:
(1) L-Tyrosine => 3-(4-Hydroxyphenyl)pyruvate. L-Tyrosine + 2-Oxoglutarate <=> 3-(4-Hydroxyphenyl)pyruvate + L-Glutamate (R00734, EC 2.6.1.1, 2.6.1.5). Catalysed by tyrosine aminotransferase: tat (103466840); aspartate aminotransferase, cytoplasmic: 103470098, got1 (103476907); aspartate aminotransferase, mitochondrial: got2 (103461102). Alternatively: L-Tyrosine + H2O + Oxygen <=> 3-(4-Hydroxyphenyl)pyruvate + Ammonia + Hydrogen peroxide (R00729, EC 1.4.3.2). Catalysed by L-amino-acid oxidase: 103461196, il4i1 (103474367), 103480925, 103480937, 103480938.
(2) 3-(4-Hydroxyphenyl)pyruvate => Homogentisate. 3-(4-Hydroxyphenyl)pyruvate + Oxygen <=> Homogentisate + CO2 (R02521, EC 1.13.11.27). Catalysed by 4-hydroxyphenylpyruvate dioxygenase: hpdb (103470603), hpda (103476059).
(3) Homogentisate => 4-Maleylacetoacetate. Homogentisate + Oxygen <=> 4-Maleylacetoacetate (R02519, EC 1.13.11.5). Catalysed by homogentisate 1,2-dioxygenase: hgd (103482443).
(4) 4-Maleylacetoacetate <=> 4-Fumarylacetoacetate (R03181, EC 5.2.1.2). Catalysed by maleylacetoacetate isomerase: gstz1 (103459028).
(5) 4-Fumarylacetoacetate => Acetoacetate + Fumarate. Acetoacetate + Fumarate <=> 4-Fumarylacetoacetate + H2O (R01364, EC 3.7.1.2). Catalysed by fumarylacetoacetase: fah (103462360).

Reaction sequence 2:
(1) L-Tyrosine => 3,4-Dihydroxy-L-phenylalanine. L-Tyrosine + Oxygen <=> 3,4-Dihydroxy-L-phenylalanine + H2O (R00731, EC 1.14.18.1). Catalysed by tyrosinase: tyr (103474486), 103475522. Alternatively: Tetrahydrobiopterin + L-Tyrosine + Oxygen <=> 3,4-Dihydroxy-L-phenylalanine + Dihydrobiopterin + H2O (R01815, EC 1.14.16.2). Catalysed by tyrosine 3-monooxygenase: th2 (103459397), th (103466160).
(2) 3,4-Dihydroxy-L-phenylalanine => Dopamine. 3,4-Dihydroxy-L-phenylalanine <=> Dopamine + CO2 (R02080, EC 4.1.1.28). Catalysed by aromatic-L-amino-acid/L-tryptophan decarboxylase: ddc (103478360).
(3) Dopamine => L-Noradrenaline. Dopamine + 2 Ascorbate + Oxygen <=> L-Noradrenaline + 2 Monodehydroascorbate + H2O (R02535, EC 1.14.17.1). Catalysed by dopamine beta-monooxygenase: dbh (103473626).
(4) L-Noradrenaline => L-Adrenaline. S-Adenosyl-L-methionine + L-Noradrenaline <=> S-Adenosyl-L-homocysteine + L-Adrenaline (R02533, EC 2.1.1.28). Catalysed by phenylethanolamine N-methyltransferase: pnmt (103481424).

Reaction sequence 3:
(1) L-Tyrosine => 3-Iodo-L-tyrosine. Hydroiodic acid + 3-Iodo-L-tyrosine <=> Iodine + L-Tyrosine (R03539, EC 1.11.1.8). Catalysed by thyroid peroxidase: tpo (103460527), epx (103466494).
(2) 3-Iodo-L-tyrosine => 3,5-Diiodo-L-tyrosine. Hydroiodic acid + 3,5-Diiodo-L-tyrosine <=> 3-Iodo-L-tyrosine + Iodine (R03973, EC 1.11.1.8). Catalysed by thyroid peroxidase: tpo, epx.
(3) 3,5-Diiodo-L-tyrosine => Triiodothyronine. 3-Iodo-L-tyrosine + 3,5-Diiodo-L-tyrosine + Hydrogen peroxide <=> Triiodothyronine + Dehydroalanine + 2 H2O (R03953, EC 1.11.1.8). Catalysed by thyroid peroxidase: tpo, epx.
(4) From the product of step 2: 3,5-Diiodo-L-tyrosine => Thyroxine. 2 3,5-Diiodo-L-tyrosine + Hydrogen peroxide <=> Thyroxine + Dehydroalanine + 2 H2O (R03208, EC 1.11.1.8). Catalysed by thyroid peroxidase: tpo, epx.

Further reactions:
* 3,4-Dihydroxyphenylacetaldehyde => 3,4-Dihydroxyphenylacetate. 3,4-Dihydroxyphenylacetaldehyde + NAD+ + H2O <=> 3,4-Dihydroxyphenylacetate + NADH + H+ (R03300, EC 1.2.1.5). Catalysed by aldehyde dehydrogenase (NAD(P)+): aldh3b1 (103468182), aldh3b4 (103470338).
* 3,4-Dihydroxyphenylacetate => Homovanillate. S-Adenosyl-L-methionine + 3,4-Dihydroxyphenylacetate <=> S-Adenosyl-L-homocysteine + Homovanillate (R03304, EC 2.1.1.6). Catalysed by catechol O-methyltransferase: comtb (103465535), tomt (103474474).
* 3,4-Dihydroxyphenylacetaldehyde => 3,4-Dihydroxyphenylacetate. 3,4-Dihydroxyphenylacetaldehyde + NADP+ + H2O <=> 3,4-Dihydroxyphenylacetate + NADPH + H+ (R03302, EC 1.2.1.5). Catalysed by aldehyde dehydrogenase (NAD(P)+): aldh3b1, aldh3b4.
* L-Dopachrome <=> 5,6-Dihydroxyindole-2-carboxylate (R03673, EC 5.3.3.12). Catalysed by dopachrome tautomerase: dct (103459953).
* 5,6-Dihydroxyindole-2-carboxylate => 5,6-Indolequinone-2-carboxylic acid. 2 5,6-Dihydroxyindole-2-carboxylate + Oxygen <=> 2 5,6-Indolequinone-2-carboxylic acid + 2 H2O (R08965, EC 1.14.18.-). Catalysed by tyrosinase-related protein 1: tyrp1b (103469120), tyrp1 (103480674).
* 5,6-Dihydroxyindole => Indole-5,6-quinone. 2 5,6-Dihydroxyindole + Oxygen <=> 2 Indole-5,6-quinone + 2 H2O (R04884, EC 1.14.18.1). Catalysed by tyrosinase: tyr, 103475522.
* L-Tyrosine => Tyramine. L-Tyrosine <=> Tyramine + CO2 (R00736, EC 4.1.1.28). Catalysed by aromatic-L-amino-acid/L-tryptophan decarboxylase: ddc.
* Tyramine => 4-Hydroxyphenylacetaldehyde. Tyramine + H2O + Oxygen <=> 4-Hydroxyphenylacetaldehyde + Ammonia + Hydrogen peroxide (R02382, EC 1.4.3.21, 1.4.3.4). Catalysed by monoamine oxidase: 103474005, maoa (103481637); primary-amine oxidase: aoc2 (103468150).
* 4-Hydroxyphenylacetaldehyde <=> 4-Hydroxyphenylacetate. 4-Hydroxyphenylacetaldehyde + NAD+ + H2O <=> 4-Hydroxyphenylacetate + NADH + H+ (R02695, EC 1.2.1.5). Catalysed by aldehyde dehydrogenase (NAD(P)+): aldh3b1, aldh3b4.
* 3-Fumarylpyruvate => Pyruvate + Fumarate. 3-Fumarylpyruvate + H2O <=> Fumarate + Pyruvate (R01085, EC 3.7.1.5). Catalysed by acylpyruvate hydrolase: fahd1 (103469240).
* Gentisate aldehyde => 2,5-Dihydroxybenzoate. 2,5-Dihydroxybenzoate + Hydrogen peroxide <=> Gentisate aldehyde + Oxygen + H2O (R02657, EC 1.2.3.1). Catalysed by aldehyde oxidase: aox6 (103457351).
* 4-Hydroxyphenylacetaldehyde <=> 4-Hydroxyphenylacetate. 4-Hydroxyphenylacetaldehyde + NADP+ + H2O <=> 4-Hydroxyphenylacetate + NADPH + H+ (R02697, EC 1.2.1.5). Catalysed by aldehyde dehydrogenase (NAD(P)+): aldh3b1, aldh3b4.
* L-Tyrosine => Dopaquinone. 3,4-Dihydroxy-L-phenylalanine + L-Tyrosine + Oxygen <=> Dopaquinone + 3,4-Dihydroxy-L-phenylalanine + H2O (R02078, EC 1.14.18.1). Catalysed by tyrosinase: tyr, 103475522.
* 3-(4-Hydroxyphenyl)pyruvate <=> 2-Hydroxy-3-(4-hydroxyphenyl)propenoate (R03342, EC 5.3.2.1). Catalysed by phenylpyruvate tautomerase: mif (103471348).
* Dopamine => 3,4-Dihydroxyphenylacetaldehyde. Dopamine + H2O + Oxygen <=> 3,4-Dihydroxyphenylacetaldehyde + Ammonia + Hydrogen peroxide (R04300, EC 1.4.3.21, 1.4.3.4). Catalysed by monoamine oxidase: 103474005, maoa; primary-amine oxidase: aoc2.
* Dopamine => 3-Methoxytyramine. S-Adenosyl-L-methionine + Dopamine <=> S-Adenosyl-L-homocysteine + 3-Methoxytyramine (R04301, EC 2.1.1.6). Catalysed by catechol O-methyltransferase: comtb, tomt.
* 3-Methoxytyramine => 3-Methoxy-4-hydroxyphenylacetaldehyde. 3-Methoxytyramine + H2O + Oxygen <=> 3-Methoxy-4-hydroxyphenylacetaldehyde + Hydrogen peroxide + Ammonia (R04890, EC 1.4.3.4). Catalysed by monoamine oxidase: 103474005, maoa.
* 3-Methoxy-4-hydroxyphenylacetaldehyde => Homovanillate. 3-Methoxy-4-hydroxyphenylacetaldehyde + NAD+ + H2O <=> Homovanillate + NADH + H+ (R04888, EC 1.2.1.5). Catalysed by aldehyde dehydrogenase (NAD(P)+): aldh3b1, aldh3b4.
* 3-Methoxy-4-hydroxyphenylacetaldehyde => Homovanillate. 3-Methoxy-4-hydroxyphenylacetaldehyde + NADP+ + H2O <=> Homovanillate + NADPH + H+ (R04889, EC 1.2.1.5). Catalysed by aldehyde dehydrogenase (NAD(P)+): aldh3b1, aldh3b4.
* L-Noradrenaline => 3,4-Dihydroxymandelaldehyde. L-Noradrenaline + H2O + Oxygen <=> 3,4-Dihydroxymandelaldehyde + Ammonia + Hydrogen peroxide (R02532, EC 1.4.3.4). Catalysed by monoamine oxidase: 103474005, maoa.
* 3,4-Dihydroxymandelaldehyde <=> 3,4-Dihydroxymandelate. 3,4-Dihydroxymandelaldehyde + NAD+ + H2O <=> 3,4-Dihydroxymandelate + NADH + H+ (R04882, EC 1.2.1.5). Catalysed by aldehyde dehydrogenase (NAD(P)+): aldh3b1, aldh3b4.
* 3,4-Dihydroxymandelate <=> 3-Methoxy-4-hydroxymandelate. S-Adenosyl-L-methionine + 3,4-Dihydroxymandelate <=> S-Adenosyl-L-homocysteine + 3-Methoxy-4-hydroxymandelate (R04887, EC 2.1.1.6). Catalysed by catechol O-methyltransferase: comtb, tomt.
* 3,4-Dihydroxymandelaldehyde <=> 3,4-Dihydroxymandelate. 3,4-Dihydroxymandelaldehyde + NADP+ + H2O <=> 3,4-Dihydroxymandelate + NADPH + H+ (R04883, EC 1.2.1.5). Catalysed by aldehyde dehydrogenase (NAD(P)+): aldh3b1, aldh3b4.
* L-Noradrenaline => L-Normetanephrine. S-Adenosyl-L-methionine + L-Noradrenaline <=> S-Adenosyl-L-homocysteine + L-Normetanephrine (R02534, EC 2.1.1.6). Catalysed by catechol O-methyltransferase: comtb, tomt.
* L-Normetanephrine => 3-Methoxy-4-hydroxyphenylglycolaldehyde. L-Normetanephrine + H2O + Oxygen <=> 3-Methoxy-4-hydroxyphenylglycolaldehyde + Ammonia + Hydrogen peroxide (R04893, EC 1.4.3.4). Catalysed by monoamine oxidase: 103474005, maoa.
* 3-Methoxy-4-hydroxyphenylglycolaldehyde => 3-Methoxy-4-hydroxymandelate. 3-Methoxy-4-hydroxyphenylglycolaldehyde + NAD+ + H2O <=> 3-Methoxy-4-hydroxymandelate + NADH + H+ (R04891, EC 1.2.1.5). Catalysed by aldehyde dehydrogenase (NAD(P)+): aldh3b1, aldh3b4.
* 3-Methoxy-4-hydroxyphenylglycolaldehyde => 3-Methoxy-4-hydroxymandelate. 3-Methoxy-4-hydroxyphenylglycolaldehyde + NADP+ + H2O <=> 3-Methoxy-4-hydroxymandelate + NADPH + H+ (R04892, EC 1.2.1.5). Catalysed by aldehyde dehydrogenase (NAD(P)+): aldh3b1, aldh3b4.
* L-Adrenaline => 3,4-Dihydroxymandelaldehyde. L-Adrenaline + H2O + Oxygen <=> 3,4-Dihydroxymandelaldehyde + Methylamine + Hydrogen peroxide (R02919, EC 1.4.3.4). Catalysed by monoamine oxidase: 103474005, maoa.
* L-Adrenaline => L-Metanephrine. S-Adenosyl-L-methionine + L-Adrenaline <=> S-Adenosyl-L-homocysteine + L-Metanephrine (R02920, EC 2.1.1.6). Catalysed by catechol O-methyltransferase: comtb, tomt.
* L-Metanephrine => 3-Methoxy-4-hydroxyphenylglycolaldehyde. L-Metanephrine + H2O + Oxygen <=> 3-Methoxy-4-hydroxyphenylglycolaldehyde + Hydrogen peroxide + Methylamine (R04894, EC 1.4.3.4). Catalysed by monoamine oxidase: 103474005, maoa.
* 3,4-Dihydroxyphenylethyleneglycol <=> 3,4-Dihydroxymandelaldehyde. 3,4-Dihydroxyphenylethyleneglycol + NAD+ <=> 3,4-Dihydroxymandelaldehyde + NADH + H+ (R04880, EC 1.1.1.1). Catalysed by S-(hydroxymethyl)glutathione dehydrogenase / alcohol dehydrogenase: 103460524, 103460533, 103471823, 103471825, 108165964.
* 3,4-Dihydroxyphenylethyleneglycol => 3-Methoxy-4-hydroxyphenylethyleneglycol. S-Adenosyl-L-methionine + 3,4-Dihydroxyphenylethyleneglycol <=> S-Adenosyl-L-homocysteine + 3-Methoxy-4-hydroxyphenylethyleneglycol (R04881, EC 2.1.1.6). Catalysed by catechol O-methyltransferase: comtb, tomt.

The pathway described above: Tyrosine metabolism - Poecilia reticulata (guppy)
KEGG pathway pret00350
Class: Metabolism > Amino acid metabolism

Modules complete in this genome:
* Thyroid hormone biosynthesis, tyrosine => triiodothyronine/thyroxine (M00043)
* Catecholamine biosynthesis, tyrosine => dopamine => noradrenaline => adrenaline (M00042)
* Tyrosine degradation, tyrosine => homogentisate (M00044)
